Gene list: KEGG_LRR_RECEPTOR-LIKE_SERINE/THREONINE-PROTEIN_KINASE_EFR
Species: Populus trichocarpa
Database: PlantGSEA
Description: LRR receptor-like serine/threonine-protein kinase EFR

Genes (5):
Potri.008G033700 Potri.008G033900 Potri.008G034000 Potri.017G115900 Potri.019G100900
